Ca activated K+ channels

Organism: Drosophila melanogaster
Source: Reactome R-DME-1296052; GO: positive regulation of potassium ion transmembrane transport (GO:1901381)

Inferred computationally, by protein orthology, from the curated human pathway; names of forms and residue numbers follow that pathway's proteins.

Parent pathway: Potassium Channels

Evidence (PubMed): 20178789, 19149539, 20859064, 19074509

Steps (the source gives no order):

Step 1: Activation of Ca2+ activated Potassium channels with Intermediate conductance
K+ [cytosol] -> K+ [extracellular region]
Catalysed by: SK(1-427) [plasma membrane], potassium channel activity
Evidence (PubMed): 19074509

Step 2: Activation of Ca2+ activated Potassium channels with small conductance
K+ [cytosol] -> K+ [extracellular region]
Catalysed by: Small conductance Ca2+ activated potassium channel [plasma membrane], potassium channel activity
Where:
  Small conductance Ca2+ activated potassium channel = complex of 4 SK(1-543)
Evidence (PubMed): 19074509

Participating genes (1): SK